Aminoacyl-tRNA biosynthesis - Sphingobacterium spiritivorum
KEGG pathway sspi00970
Organism: Sphingobacterium spiritivorum (Prokaryotes > Bacteria > Bacteroidota > Sphingobacterium)
Projected from a reference pathway through KEGG orthologs, so not all of it need apply to this organism.
Class: Genetic Information Processing > Translation

Reactions
- L-Tyrosine => L-Tyrosyl-tRNA(Tyr). ATP + L-Tyrosine + tRNA(Tyr) <=> AMP + Diphosphate + L-Tyrosyl-tRNA(Tyr) (R02918, EC 6.1.1.1). Catalysed by tyrosyl-tRNA synthetase: I6J01_04330.
- L-Alanine => L-Alanyl-tRNA. ATP + L-Alanine + tRNA(Ala) <=> AMP + Diphosphate + L-Alanyl-tRNA (R03038, EC 6.1.1.7). Catalysed by alanyl-tRNA synthetase: alaS (I6J01_12680).
- L-Arginine => L-Arginyl-tRNA(Arg). ATP + L-Arginine + tRNA(Arg) <=> AMP + Diphosphate + L-Arginyl-tRNA(Arg) (R03646, EC 6.1.1.19). Catalysed by arginyl-tRNA synthetase: I6J01_13840.
- L-Asparagine => L-Asparaginyl-tRNA(Asn). ATP + L-Asparagine + tRNA(Asn) <=> AMP + Diphosphate + L-Asparaginyl-tRNA(Asn) (R03648, EC 6.1.1.22). Catalysed by asparaginyl-tRNA synthetase: asnS (I6J01_11760).
- L-Cysteine => L-Cysteinyl-tRNA(Cys). ATP + L-Cysteine + tRNA(Cys) <=> AMP + Diphosphate + L-Cysteinyl-tRNA(Cys) (R03650, EC 6.1.1.16). Catalysed by cysteinyl-tRNA synthetase: I6J01_05515.
- L-Glutamine => Glutaminyl-tRNA. ATP + L-Glutamine + tRNA(Gln) <=> AMP + Diphosphate + Glutaminyl-tRNA (R03652, EC 6.1.1.18). Catalysed by glutaminyl-tRNA synthetase: I6J01_06615.
- Glycine => Glycyl-tRNA(Gly). ATP + Glycine + tRNA(Gly) <=> AMP + Diphosphate + Glycyl-tRNA(Gly) (R03654, EC 6.1.1.14). Catalysed by glycyl-tRNA synthetase: I6J01_06245.
- L-Histidine => L-Histidyl-tRNA(His). ATP + L-Histidine + tRNA(His) <=> AMP + Diphosphate + L-Histidyl-tRNA(His) (R03655, EC 6.1.1.21). Catalysed by histidyl-tRNA synthetase: I6J01_10385.
- L-Isoleucine => L-Isoleucyl-tRNA(Ile). ATP + L-Isoleucine + tRNA(Ile) <=> AMP + Diphosphate + L-Isoleucyl-tRNA(Ile) (R03656, EC 6.1.1.5). Catalysed by isoleucyl-tRNA synthetase: I6J01_04725.
- L-Leucine => L-Leucyl-tRNA. ATP + L-Leucine + tRNA(Leu) <=> AMP + Diphosphate + L-Leucyl-tRNA (R03657, EC 6.1.1.4). Catalysed by leucyl-tRNA synthetase: I6J01_17780.
- L-Lysine => L-Lysyl-tRNA. ATP + L-Lysine + tRNA(Lys) <=> AMP + Diphosphate + L-Lysyl-tRNA (R03658, EC 6.1.1.6). Catalysed by lysyl-tRNA synthetase, class II: lysS (I6J01_00395).
- L-Methionine => L-Methionyl-tRNA. ATP + L-Methionine + tRNA(Met) <=> AMP + Diphosphate + L-Methionyl-tRNA (R03659, EC 6.1.1.10). Catalysed by methionyl-tRNA synthetase: metG (I6J01_11520).
- L-Methionyl-tRNA + 10-Formyltetrahydrofolate <=> Tetrahydrofolate + N-Formylmethionyl-tRNA (R03940, EC 2.1.2.9). Catalysed by methionyl-tRNA formyltransferase: I6J01_15895, I6J01_19095.
- L-Phenylalanine => L-Phenylalanyl-tRNA(Phe). ATP + L-Phenylalanine + tRNA(Phe) <=> AMP + Diphosphate + L-Phenylalanyl-tRNA(Phe) (R03660, EC 6.1.1.20). Catalysed by phenylalanyl-tRNA synthetase alpha chain: pheS (I6J01_09760); phenylalanyl-tRNA synthetase beta chain: I6J01_13715.
- L-Proline => L-Prolyl-tRNA(Pro). ATP + L-Proline + tRNA(Pro) <=> AMP + Diphosphate + L-Prolyl-tRNA(Pro) (R03661, EC 6.1.1.15). Catalysed by prolyl-tRNA synthetase: I6J01_15110.
- L-Serine => L-Seryl-tRNA(Ser). ATP + L-Serine + tRNA(Ser) <=> AMP + Diphosphate + L-Seryl-tRNA(Ser) (R03662, EC 6.1.1.11). Catalysed by seryl-tRNA synthetase: serS (I6J01_12485).
- L-Threonine => L-Threonyl-tRNA(Thr). ATP + L-Threonine + tRNA(Thr) <=> AMP + Diphosphate + L-Threonyl-tRNA(Thr) (R03663, EC 6.1.1.3). Catalysed by threonyl-tRNA synthetase: thrS (I6J01_00905).
- L-Tryptophan => L-Tryptophanyl-tRNA(Trp). ATP + L-Tryptophan + tRNA(Trp) <=> AMP + Diphosphate + L-Tryptophanyl-tRNA(Trp) (R03664, EC 6.1.1.2). Catalysed by tryptophanyl-tRNA synthetase: trpS (I6J01_00315).
- L-Valine => L-Valyl-tRNA(Val). ATP + L-Valine + tRNA(Val) <=> AMP + Diphosphate + L-Valyl-tRNA(Val) (R03665, EC 6.1.1.9). Catalysed by valyl-tRNA synthetase: I6J01_13195.
- L-Aspartate => L-Aspartyl-tRNA(Asp). tRNA(Asp) + L-Aspartate + ATP <=> L-Aspartyl-tRNA(Asp) + Diphosphate + AMP (R05577, EC 6.1.1.12). Catalysed by aspartyl-tRNA synthetase: aspS (I6J01_12170).
- L-Glutamate => L-Glutamyl-tRNA(Glu). tRNA(Glu) + L-Glutamate + ATP <=> L-Glutamyl-tRNA(Glu) + Diphosphate + AMP (R05578, EC 6.1.1.17). Catalysed by glutamyl-tRNA synthetase: I6J01_06840.
- L-Serine => L-Seryl-tRNA(Sec). ATP + L-Serine + tRNA(Sec) <=> AMP + Diphosphate + L-Seryl-tRNA(Sec) (R08218, EC 6.1.1.11). Catalysed by seryl-tRNA synthetase: serS.

Other genes on the map
- I6J01_04900: tRNA-Ala [K14218]
- I6J01_05400: tRNA-Ala [K14218]
- I6J01_06110: tRNA-Ala [K14218]
- I6J01_07635: tRNA-Ala [K14218]
- I6J01_12805: tRNA-Ala [K14218]
- I6J01_07945: tRNA-Arg [K14219]
- I6J01_14895: tRNA-Arg [K14219]
- I6J01_14900: tRNA-Arg [K14219]
- I6J01_19055: tRNA-Arg [K14219]
- I6J01_20310: tRNA-Arg [K14219]
- I6J01_12985: tRNA-Asn [K14220]
- I6J01_13010: tRNA-Asn [K14220]
- I6J01_10985: tRNA-Asp [K14221]
- I6J01_10990: tRNA-Asp [K14221]
- I6J01_10995: tRNA-Asp [K14221]
- I6J01_02065: tRNA-Cys [K14222]
- I6J01_05070: tRNA-Gln [K14223]
- I6J01_08440: tRNA-Glu [K14224]
- I6J01_09970: tRNA-Glu [K14224]
- I6J01_00440: tRNA-Gly [K14225]
- I6J01_04440: tRNA-Gly [K14225]
- I6J01_09045: tRNA-Gly [K14225]
- I6J01_00470: tRNA-His [K14226]
- I6J01_04905: tRNA-Ile [K14227]
- I6J01_06115: tRNA-Ile [K14227]
- I6J01_07640: tRNA-Ile [K14227]
- I6J01_12800: tRNA-Ile [K14227]
- I6J01_00445: tRNA-Leu [K14228]
- I6J01_01675: tRNA-Leu [K14228]
- I6J01_12095: tRNA-Leu [K14228]
- I6J01_13080: tRNA-Leu [K14228]
- I6J01_19135: tRNA-Leu [K14228]
- I6J01_07735: tRNA-Lys [K14229]
- I6J01_14030: tRNA-Lys [K14229]
- I6J01_15970: tRNA-Lys [K14229]
- I6J01_03985: tRNA-Met [K14230]
- I6J01_05560: tRNA-Met [K14230]
- I6J01_05565: tRNA-Met [K14230]
- I6J01_19035: tRNA-Ile [K14230]
- I6J01_14435: tRNA-Phe [K14231]
- I6J01_14440: tRNA-Phe [K14231]
- I6J01_03200: tRNA-Pro [K14232]
- I6J01_12720: tRNA-Pro [K14232]
- I6J01_19755: tRNA-Pro [K14232]
- I6J01_14365: tRNA-Ser [K14233]
- I6J01_16385: tRNA-Ser [K14233]
- I6J01_20175: tRNA-Ser [K14233]
- I6J01_20300: tRNA-Ser [K14233]
- I6J01_04435: tRNA-Thr [K14234]
- I6J01_04450: tRNA-Thr [K14234]
- I6J01_15810: tRNA-Thr [K14234]
- I6J01_04425: tRNA-Trp [K14235]
- I6J01_04445: tRNA-Tyr [K14236]
- I6J01_06990: tRNA-Val [K14237]
- I6J01_06995: tRNA-Val [K14237]
- I6J01_14430: tRNA-Val [K14237]
